A KEGG organism pathway
Organism: Pseudoxanthomonas winnipegensis (Prokaryotes > Bacteria > other Gammaproteobacteria > Pseudoxanthomonas)
The steps and any description are KEGG's general ones. This genome's genes are matched to them by orthology.

Reactions:
Digalactosylceramide => Galactosylceramide. Digalactosylceramide + H2O <=> Galactosylceramide + D-Galactose (R04019, EC 3.2.1.22). Catalysed by alpha-galactosidase: MWN52_04720.
Glucosylceramide => N-Acylsphingosine. Glucosylceramide + H2O <=> D-Glucose + N-Acylsphingosine (R01498, EC 3.2.1.45). Catalysed by glucosylceramidase: MWN52_11845, MWN52_00505.
Lactosylceramide => Glucosylceramide. Lactosylceramide + H2O <=> Glucosylceramide + D-Galactose (R03355, EC 3.2.1.23). Catalysed by beta-galactosidase: MWN52_06740.
Gangliotriaosylceramide-II3 sulfate => Lactosylceramide sulfate. Gangliotriaosylceramide-II3 sulfate + H2O <=> Lactosylceramide sulfate + N-Acetyl-D-galactosamine (R12963, EC 3.2.1.52). Catalysed by hexosaminidase: MWN52_17490, MWN52_01730.
Globoside => alpha-D-Galactosyl-(1->4)-beta-D-galactosyl-(1->4)-beta-D-glucosyl-(1<->1)-ceramide. alpha-D-Galactosyl-(1->4)-beta-D-galactosyl-(1->4)-beta-D-glucosyl-(1<->1)-ceramide + N-Acetyl-D-galactosamine <=> Globoside + H2O (R04184, EC 3.2.1.52). Catalysed by hexosaminidase: MWN52_17490, MWN52_01730.
alpha-D-Galactosyl-(1->4)-beta-D-galactosyl-(1->4)-beta-D-glucosyl-(1<->1)-ceramide => Lactosylceramide. alpha-D-Galactosyl-(1->4)-beta-D-galactosyl-(1->4)-beta-D-glucosyl-(1<->1)-ceramide + H2O <=> D-Galactose + Lactosylceramide (R03618, EC 3.2.1.22). Catalysed by alpha-galactosidase: MWN52_04720.
N-Acetyl-D-galactosaminyl-(N-acetylneuraminyl)-D-galactosyl-D-glucosylceramide => GM3. N-Acetyl-D-galactosaminyl-(N-acetylneuraminyl)-D-galactosyl-D-glucosylceramide + H2O <=> GM3 + N-Acetyl-D-galactosamine (R04586, EC 3.2.1.52). Catalysed by hexosaminidase: MWN52_17490, MWN52_01730.
GA2 => Lactosylceramide. GA2 + H2O <=> Lactosylceramide + N-Acetyl-D-galactosamine (R03492, EC 3.2.1.52). Catalysed by hexosaminidase: MWN52_17490, MWN52_01730.
D-Glucosylsphingosine => Sphingosine. D-Glucosylsphingosine + H2O <=> D-Glucose + Sphingosine (R13178, EC 3.2.1.45). Catalysed by glucosylceramidase: MWN52_11845, MWN52_00505.

Name of this pathway: Sphingolipid metabolism - Pseudoxanthomonas winnipegensis
KEGG pathway pwi00600
Class: Metabolism > Lipid metabolism
